Pathway: Purine metabolism - Candidatus Amoebophilus asiaticus
KEGG pathway aas00230
Organism: Candidatus Amoebophilus asiaticus (Prokaryotes > Bacteria > Bacteroidota > Amoebophilus)
Projected from a reference pathway through KEGG orthologs, so not all of it need apply to this organism.
Class: Metabolism > Nucleotide metabolism

Deoxyribonucleotide biosynthesis, ADP/GDP/CDP/UDP => dATP/dGTP/dCTP/dUTP (module M00053, complete in this genome)
Step 1: ADP => dADP. dADP + Thioredoxin disulfide + H2O <=> Thioredoxin + ADP (R02017, EC 1.17.4.1). Catalysed by ribonucleoside-diphosphate reductase alpha chain: Aasi_0536; ribonucleoside-diphosphate reductase beta chain: Aasi_0535.
Step 2: dADP <=> dATP. ATP + dADP <=> ADP + dATP (R01137, EC 2.7.4.6). Catalysed by nucleoside-diphosphate kinase: Aasi_0474.
Step 3: New starting compound: GDP => dGDP. dGDP + Thioredoxin disulfide + H2O <=> GDP + Thioredoxin (R02019, EC 1.17.4.1). Catalysed by ribonucleoside-diphosphate reductase alpha chain: Aasi_0536; ribonucleoside-diphosphate reductase beta chain: Aasi_0535.
Step 4: dGDP <=> dGTP. ATP + dGDP <=> ADP + dGTP (R01857, EC 2.7.4.6). Catalysed by nucleoside-diphosphate kinase: Aasi_0474.
Step 5: New starting compound: CDP => dCDP. dCDP + Thioredoxin disulfide + H2O <=> Thioredoxin + CDP (R02024, EC 1.17.4.1). Catalysed by ribonucleoside-diphosphate reductase alpha chain: Aasi_0536; ribonucleoside-diphosphate reductase beta chain: Aasi_0535.
Step 6: dCDP => dCTP. ATP + dCDP <=> ADP + dCTP (R02326, EC 2.7.4.6). Catalysed by nucleoside-diphosphate kinase: Aasi_0474.
Step 7: New starting compound: UDP => dUDP. dUDP + Thioredoxin disulfide + H2O <=> Thioredoxin + UDP (R02018, EC 1.17.4.1). Catalysed by ribonucleoside-diphosphate reductase alpha chain: Aasi_0536; ribonucleoside-diphosphate reductase beta chain: Aasi_0535.
Step 8: dUDP => dUTP. ATP + dUDP <=> ADP + dUTP (R02331, EC 2.7.4.6). Catalysed by nucleoside-diphosphate kinase: Aasi_0474.

Adenine ribonucleotide biosynthesis, IMP => ADP,ATP (module M00049, partly present)
Step 1: IMP => N6-(1,2-Dicarboxyethyl)-AMP. Reaction R01135. No gene is listed for this step.
Step 2: N6-(1,2-Dicarboxyethyl)-AMP => AMP. Reaction R01083. No gene is listed for this step.
Step 3: AMP <=> ADP. ATP + AMP <=> 2 ADP (R00127, EC 2.7.4.3). Catalysed by adenylate kinase: Aasi_0266.
Step 4: ADP <=> ATP. ATP + NDP <=> ADP + Nucleoside triphosphate (R00331, EC 2.7.4.6). Catalysed by nucleoside-diphosphate kinase: Aasi_0474.

Further reactions
* Adenosine => Inosine. Adenosine + H2O <=> Inosine + Ammonia (R01560, EC 3.5.4.4). Catalysed by purine-nucleoside/S-methyl-5'-thioadenosine phosphorylase / adenosine deaminase: Aasi_1128.
* Inosine <=> Hypoxanthine. Inosine + Orthophosphate <=> Hypoxanthine + alpha-D-Ribose 1-phosphate (R01863, EC 2.4.2.1). Catalysed by purine-nucleoside/S-methyl-5'-thioadenosine phosphorylase / adenosine deaminase: Aasi_1128.
* GDP <=> GTP. ATP + GDP <=> ADP + GTP (R00330, EC 2.7.4.6). Catalysed by nucleoside-diphosphate kinase: Aasi_0474.
* Guanosine <=> Guanine. Guanosine + Orthophosphate <=> Guanine + alpha-D-Ribose 1-phosphate (R02147, EC 2.4.2.1). Catalysed by purine-nucleoside/S-methyl-5'-thioadenosine phosphorylase / adenosine deaminase: Aasi_1128.
* D-Ribose 5-phosphate => 5-Phospho-alpha-D-ribose 1-diphosphate. ATP + D-Ribose 5-phosphate <=> AMP + 5-Phospho-alpha-D-ribose 1-diphosphate (R01049, EC 2.7.6.1). Catalysed by ribose-phosphate pyrophosphokinase: Aasi_1558.
* dAMP <=> dADP. ATP + dAMP <=> ADP + dADP (R01547, EC 2.7.4.3). Catalysed by adenylate kinase: Aasi_0266.
* Adenosine <=> Adenine. Adenosine + Orthophosphate <=> Adenine + alpha-D-Ribose 1-phosphate (R01561, EC 2.4.2.1). Catalysed by purine-nucleoside/S-methyl-5'-thioadenosine phosphorylase / adenosine deaminase: Aasi_1128.
* dGTP => dGMP. dGTP + H2O <=> dGMP + Diphosphate (R01855, EC 3.6.1.-). Catalysed by XTP/dITP diphosphohydrolase: Aasi_0606.
* dZDP => dZTP. dZDP + ATP <=> dZTP + ADP (R12853, EC 2.7.4.6). Catalysed by nucleoside-diphosphate kinase: Aasi_0474.
* GTP => Guanosine 3'-diphosphate 5'-triphosphate. ATP + GTP <=> AMP + Guanosine 3'-diphosphate 5'-triphosphate (R00429, EC 2.7.6.5). Catalysed by GTP diphosphokinase / guanosine-3',5'-bis(diphosphate) 3'-diphosphatase: Aasi_1182.
* Guanosine 3'-diphosphate 5'-triphosphate <=> Guanosine 3',5'-bis(diphosphate). Guanosine 3'-diphosphate 5'-triphosphate + H2O <=> Guanosine 3',5'-bis(diphosphate) + Orthophosphate (R03409, EC 3.6.1.11, 3.6.1.40). Catalysed by exopolyphosphatase / guanosine-5'-triphosphate,3'-diphosphate pyrophosphatase: Aasi_0022.
* Guanosine 3',5'-bis(diphosphate) <=> GDP. Guanosine 3',5'-bis(diphosphate) + H2O <=> GDP + Diphosphate (R00336, EC 3.1.7.2). Catalysed by GTP diphosphokinase / guanosine-3',5'-bis(diphosphate) 3'-diphosphatase: Aasi_1182; guanosine-3',5'-bis(diphosphate) 3'-pyrophosphohydrolase: Aasi_0236, Aasi_0698.
* P1,P3-Bis(5'-adenosyl) triphosphate => ADP. P1,P3-Bis(5'-adenosyl) triphosphate + H2O <=> ADP + AMP (R00187, EC 3.6.1.29). Catalysed by bis(5'-adenosyl)-triphosphatase: Aasi_1102.
* IDP <=> ITP. ATP + IDP <=> ADP + ITP (R00722, EC 2.7.4.6). Catalysed by nucleoside-diphosphate kinase: Aasi_0474.
* ITP => IMP. ITP + H2O <=> IMP + Diphosphate (R00720, EC 3.6.1.66). Catalysed by XTP/dITP diphosphohydrolase: Aasi_0606.
* XTP => Xanthosine 5'-phosphate. XTP + H2O <=> Xanthosine 5'-phosphate + Diphosphate (R02720, EC 3.6.1.66). Catalysed by XTP/dITP diphosphohydrolase: Aasi_0606.
* dIDP <=> dITP. ATP + dIDP <=> ADP + dITP (R03530, EC 2.7.4.6). Catalysed by nucleoside-diphosphate kinase: Aasi_0474.
* dITP => 2'-Deoxyinosine 5'-phosphate. dITP + H2O <=> 2'-Deoxyinosine 5'-phosphate + Diphosphate (R03531, EC 3.6.1.66). Catalysed by XTP/dITP diphosphohydrolase: Aasi_0606.

Modules complete in this genome
* Deoxyribonucleotide biosynthesis, ADP/GDP/CDP/UDP => dATP/dGTP/dCTP/dUTP (M00053)
* PRPP biosynthesis, ribose-5P => PRPP (M00005)
